Glycerophospholipid metabolism in Ruminococcus gnavus ATCC 29149 (part 1 of 2)
Subsystem of AGORA2 Ruminococcus gnavus ATCC 29149, a genome-scale metabolic model of Ruminococcus gnavus ATCC 29149, version 2.01. It holds 156 reactions and 21 genes.

reaction | equation | compartment | EC | gene rule | PMID
AIHDUDPMG: anteisoheptadecanoyl-UDP-glucosyltransferase (monoglucosyl) | 1,2-Dianteisoheptadecanoyl-sn-glycerol + UDPglucose ⇌ H+ + Monoglucosyl-1,2 dianteisoheptadecanoylglycerol + UDP | cytosol | - | 411470.6.peg.2965 | -
AIHDUPDG: anteisoheptadecanoyl-UDP-glucosyltransferase (diglucosyl) | Monoglucosyl-1,2 dianteisoheptadecanoylglycerol + UDPglucose ⇌ Diglucosyl-1,2 dianteisoheptadecanoylglycerol + H+ + UDP | cytosol | - | 411470.6.peg.2965 | -
AIHPDCOATA: 14-methyl-hexa-decanoyl-ACP[acyl-carrier-protein] transferase | 14-methyl-hexa-decanoyl-ACP + CoA ⇌ acyl carrier protein + fa12coa,Anteiso-C17:0 CoA Anteisoheptadecanoyl-CoA | cytosol | 2.3.1.180 | 411470.6.peg.1434 | -
2MBCOATA: 2-methylbutanoyl-CoA[acyl-carrier-protein] transferase | 2-methylbutanoyl-CoA(4-) + acyl carrier protein ⇌ 2-methylbutanoyl-ACP,2-methylbutyryl-ACP + CoA | cytosol | 2.3.1.180 | 411470.6.peg.1434 | -
AIPDCOATA: 12-methyl-tetra-decanoyl-ACP[acyl-carrier-protein] transferase | 12-methyl-tetra-decanoyl-ACP + CoA ⇌ acyl carrier protein + fa4coa,Anteiso-C15:0 CoA Anteisopentadecanoyl-CoA | cytosol | 2.3.1.180 | 411470.6.peg.1434 | -
IBCOATA: 2-methylpropionyl-CoA[acyl-carrier-protein] transferase | acyl carrier protein + isobutyryl-CoA(4-) ⇌ 2-methylpropionyl-ACP,isobutyryl-ACP + CoA | cytosol | 2.3.1.180 | 411470.6.peg.1434 | -
IHDCOATA: 14-methyl-pentadecanoyl-ACP[acyl-carrier-protein] transferase | 14-methyl-pentadecanoyl-ACP + CoA ⇌ acyl carrier protein + fa6coa,Iso-C16:0 CoA Isohexadecanoyl-CoA | cytosol | 2.3.1.180 | 411470.6.peg.1434 | -
IHPDCOATA: 15-methyl-hexa-decanoyl-ACP[acyl-carrier-protein] transferase | 15-methyl-hexa-decanoyl-ACP + CoA ⇌ acyl carrier protein + fa11coa, Iso-C17:0 CoA Isoheptadecanoyl-CoA | cytosol | 2.3.1.180 | 411470.6.peg.1434 | -
IPDCOATA: 13-methyl-tetra-decanoyl-ACP[acyl-carrier-protein] transferase | 13-methyl-tetra-decanoyl-ACP + CoA ⇌ acyl carrier protein + fa3coa,Iso-C15:0 CoA Isopentadecanoyl-CoA | cytosol | 2.3.1.180 | 411470.6.peg.1434 | -
ITDCOATA: 12-methyl-tridecanoyl-ACP[acyl-carrier-protein] transferase | 12-methyl-tridecanoyl-ACP + CoA ⇌ acyl carrier protein + fa1coa,Iso-C14:0 CoA Isotetradecanoyl-CoA | cytosol | 2.3.1.180 | 411470.6.peg.1434 | -
IVCOATA: 3-methylbutanoyl-CoA[acyl-carrier-protein] transferase | acyl carrier protein + Isovaleryl-CoA ⇌ 3-methylbutanoyl-ACP,isovaleryl-ACP + CoA | cytosol | 2.3.1.180 | 411470.6.peg.1434 | -
PMTCOATA: hexadecanoyl-ACP[acyl-carrier-protein] transferase | CoA + Palmitoyl-ACP (n-C16:0ACP) ⇌ acyl carrier protein + Palmitoyl-CoA (n-C16:0CoA) | cytosol | 2.3.1.180 | 411470.6.peg.1434 | -
STCOATA: stearyl-ACP[acyl-carrier-protein] transferase | CoA + Octadecanoyl-ACP (n-C18:0ACP) ⇌ acyl carrier protein + Stearoyl-CoA (n-C18:0CoA) | cytosol | 2.3.1.180 | 411470.6.peg.1434 | -
TDCOATA: tetradecanoyl-ACP[acyl-carrier-protein] transferase | CoA + Myristoyl-ACP (n-C14:0ACP) ⇌ acyl carrier protein + Tetradecanoyl-CoA (n-C14:0CoA) | cytosol | 2.3.1.180 | 411470.6.peg.1434 | -
ACOAAGPAT140: myristoyl-1-acylglycerol-3-phosphate O-acyltransferase | 1-tetradecanoyl-sn-glycerol 3-phosphate + Tetradecanoyl-CoA (n-C14:0CoA) → CoA + 1,2-ditetradecanoyl-sn-glycerol 3-phosphate | cytosol | 2.3.1.51 | 411470.6.peg.1167 or 411470.6.peg.736 | -
DASYN140: CDP-diacylglycerol synthetase (n-C14:0) | CTP + H+ + 1,2-ditetradecanoyl-sn-glycerol 3-phosphate → CDP-1,2-ditetradecanoylglycerol + Diphosphate | cytosol | 2.7.7.41 | 411470.6.peg.3150 | -
PGSA140: Phosphatidylglycerol synthase (n-C14:0) | CDP-1,2-ditetradecanoylglycerol + Glycerol 3-phosphate → CMP + H+ + Phosphatidylglycerophosphate (ditetradecanoyl, n-C14:0) | cytosol | 2.7.8.5 | 411470.6.peg.1671 or 411470.6.peg.2471 | -
PSSA140: Phosphatidylserine syntase (n-C14:0) | CDP-1,2-ditetradecanoylglycerol + L-serine → CMP + H+ + phosphatidylserine (ditetradecanoyl, n-C14:0) | cytosol | 2.7.8.8 | 411470.6.peg.3376 | -
PSD140: Phosphatidylserine decarboxylase (n-C14:0) | H+ + phosphatidylserine (ditetradecanoyl, n-C14:0) → CO2 + phosphatidylethanolamine (ditetradecanoyl, n-C14:0) | cytosol | 4.1.1.65 | 411470.6.peg.3377 | -
ACOAAGPAT180: stearoyl-1-acylglycerol-3-phosphate O-acyltransferase | 1-octadecanoyl-sn-glycerol 3-phosphate + Stearoyl-CoA (n-C18:0CoA) → CoA + 1,2-dioctadecanoyl-sn-glycerol 3-phosphate | cytosol | 2.3.1.51 | 411470.6.peg.1167 or 411470.6.peg.736 | -
DASYN180: CDP-diacylglycerol synthetase (n-C18:0) | CTP + H+ + 1,2-dioctadecanoyl-sn-glycerol 3-phosphate → CDP-1,2-dioctadecanoylglycerol + Diphosphate | cytosol | 2.7.7.41 | 411470.6.peg.3150 | -
PGSA180: Phosphatidylglycerol synthase (n-C18:0) | CDP-1,2-dioctadecanoylglycerol + Glycerol 3-phosphate → CMP + H+ + Phosphatidylglycerophosphate (dioctadecanoyl, n-C18:0) | cytosol | 2.7.8.5 | 411470.6.peg.1671 or 411470.6.peg.2471 | -
PSSA180: Phosphatidylserine syntase (n-C18:0) | CDP-1,2-dioctadecanoylglycerol + L-serine → CMP + H+ + phosphatidylserine (dioctadecanoyl, n-C18:0) | cytosol | 2.7.8.8 | 411470.6.peg.3376 | -
PSD180: Phosphatidylserine decarboxylase (n-C18:0) | H+ + phosphatidylserine (dioctadecanoyl, n-C18:0) → CO2 + phosphatidylethanolamine (dioctadecanoyl, n-C18:0) | cytosol | 4.1.1.65 | 411470.6.peg.3377 | -
ACOAAGPAT160: palmitoyl-1-acylglycerol-3-phosphate O-acyltransferase | 1-hexadecanoyl-sn-glycerol 3-phosphate + Palmitoyl-CoA (n-C16:0CoA) → CoA + 1,2-dihexadecanoyl-sn-glycerol 3-phosphate | cytosol | 2.3.1.51 | 411470.6.peg.1167 or 411470.6.peg.736 | -
DASYN160: CDP-diacylglycerol synthetase (n-C16:0) | CTP + H+ + 1,2-dihexadecanoyl-sn-glycerol 3-phosphate → CDP-1,2-dihexadecanoylglycerol + Diphosphate | cytosol | 2.7.7.41 | 411470.6.peg.3150 | -
PGSA160: Phosphatidylglycerol synthase (n-C16:0) | CDP-1,2-dihexadecanoylglycerol + Glycerol 3-phosphate → CMP + H+ + Phosphatidylglycerophosphate (dihexadecanoyl, n-C16:0) | cytosol | 2.7.8.5 | 411470.6.peg.1671 or 411470.6.peg.2471 | -
PSSA160: Phosphatidylserine syntase (n-C16:0) | CDP-1,2-dihexadecanoylglycerol + L-serine → CMP + H+ + phosphatidylserine (dihexadecanoyl, n-C16:0) | cytosol | 2.7.8.8 | 411470.6.peg.3376 | -
PSD160: Phosphatidylserine decarboxylase (n-C16:0) | H+ + phosphatidylserine (dihexadecanoyl, n-C16:0) → CO2 + phosphatidylethanolamine (dihexadecanoyl, n-C16:0) | cytosol | 4.1.1.65 | 411470.6.peg.3377 | -
ACOAAGPATI14: isotetradecanoyl-1-acylglycerol-3-phosphate O-acyltransferase | 1-isotetradecanoyl-sn-glycerol 3-phosphate (12-methyl-tridecanoyl, iso-C14) + fa1coa,Iso-C14:0 CoA Isotetradecanoyl-CoA → CoA + H+ + 1,2-diisotetradecanoyl-sn-glycerol 3-phosphate (12-methyl-tridecanoyl, iso-C14) | cytosol | 2.3.1.51 | 411470.6.peg.1167 or 411470.6.peg.736 | -
DASYNI14: isotetradecanoyl-phosphatidate cytidylyltransferase | CTP + H+ + 1,2-diisotetradecanoyl-sn-glycerol 3-phosphate (12-methyl-tridecanoyl, iso-C14) → CDP-1,2-diisotetradecanoylglycerol (12-methyl-tridecanoyl, iso-C14) + Diphosphate | cytosol | 2.7.7.41 | 411470.6.peg.3150 | -
PGSAI14: isotetradecanoyl-CDPdiacylglycerolsn-glycerol-3-phosphate 3-phosphatidyltransferase | CDP-1,2-diisotetradecanoylglycerol (12-methyl-tridecanoyl, iso-C14) + Glycerol 3-phosphate → CMP + H+ + Phosphatidylglycerophosphate (12-methyltridecanoyl, iso-C14) | cytosol | 2.7.8.5 | 411470.6.peg.1671 or 411470.6.peg.2471 | -
PSSAI14: isotetradecanoyl-CDPdiacylglycerol-serine O-phosphatidyltransferase | CDP-1,2-diisotetradecanoylglycerol (12-methyl-tridecanoyl, iso-C14) + L-serine → CMP + H+ + Phosphatidylserine (12-methyl-tridecanoyl, iso-C14) | cytosol | 2.7.8.8 | 411470.6.peg.3376 | -
PSDI14: isotetradecanoyl-phosphatidylserine decarboxylase | H+ + Phosphatidylserine (12-methyl-tridecanoyl, iso-C14) → CO2 + Phosphatidylethanolamine (12-methyl-tridecanoyl, iso-C14) | cytosol | 4.1.1.65 | 411470.6.peg.3377 | -
G3PATI14: isotetradecanoyl-glycerol-3-phosphate O-acyltransferase | Glycerol 3-phosphate + H+ + fa1coa,Iso-C14:0 CoA Isotetradecanoyl-CoA → 1-isotetradecanoyl-sn-glycerol 3-phosphate (12-methyl-tridecanoyl, iso-C14) + CoA | cytosol | 2.3.1.15 | (411470.6.peg.2492 and 411470.6.peg.2512) or (411470.6.peg.2512 and 411470.6.peg.2966) | -
ACOAAGPATI15: isopentadecanoyl-1-acylglycerol-3-phosphate O-acyltransferase | 1-isopentadecanoyl-sn-glycerol 3-phosphate (13-methyl-tetradecanoyl, iso-C15) + fa3coa,Iso-C15:0 CoA Isopentadecanoyl-CoA → CoA + H+ + 1,2-diisopentadecanoyl-sn-glycerol 3-phosphate (13-methyl-tetradecanoyl, iso-C15) | cytosol | 2.3.1.51 | 411470.6.peg.1167 or 411470.6.peg.736 | -
DASYNI15: isopentadecanoyl-phosphatidate cytidylyltransferase | CTP + H+ + 1,2-diisopentadecanoyl-sn-glycerol 3-phosphate (13-methyl-tetradecanoyl, iso-C15) → CDP-1,2-diisopentadecanoylglycerol (13-methyl-tetradecanoyl, iso-C15) + Diphosphate | cytosol | 2.7.7.41 | 411470.6.peg.3150 | -
PGSAI15: isopentadecanoyl-CDPdiacylglycerolsn-glycerol-3-phosphate 3-phosphatidyltransferase | CDP-1,2-diisopentadecanoylglycerol (13-methyl-tetradecanoyl, iso-C15) + Glycerol 3-phosphate → CMP + H+ + Phosphatidylglycerophosphate (13-methyltetradecanoyl, iso-C15) | cytosol | 2.7.8.5 | 411470.6.peg.1671 or 411470.6.peg.2471 | -
PSSAI15: isopentadecanoyl-CDPdiacylglycerol-serine O-phosphatidyltransferase | CDP-1,2-diisopentadecanoylglycerol (13-methyl-tetradecanoyl, iso-C15) + L-serine → CMP + H+ + Phosphatidylserine (13-methyl-tetradecanoyl, iso-C15) | cytosol | 2.7.8.8 | 411470.6.peg.3376 | -
PSDI15: isopentadecanoyl-phosphatidylserine decarboxylase | H+ + Phosphatidylserine (13-methyl-tetradecanoyl, iso-C15) → CO2 + Phosphatidylethanolamine (13-methyl-tetradecanoyl, iso-C15) | cytosol | 4.1.1.65 | 411470.6.peg.3377 | -
G3PATI15: isopentadecanoyl-glycerol-3-phosphate O-acyltransferase | Glycerol 3-phosphate + H+ + fa3coa,Iso-C15:0 CoA Isopentadecanoyl-CoA → 1-isopentadecanoyl-sn-glycerol 3-phosphate (13-methyl-tetradecanoyl, iso-C15) + CoA | cytosol | 2.3.1.15 | (411470.6.peg.2492 and 411470.6.peg.2512) or (411470.6.peg.2512 and 411470.6.peg.2966) | -
ACOAAGPATI17: isoheptadecanoyl-1-acylglycerol-3-phosphate O-acyltransferase | 1-isoheptadecanoyl-sn-glycerol 3-phosphate (15-methyl-hexadecanoyl, iso-C17) + fa11coa, Iso-C17:0 CoA Isoheptadecanoyl-CoA → CoA + 1,2-diisoheptadecanoyl-sn-glycerol 3-phosphate (15-methyl-hexadecanoyl, iso-C17) | cytosol | 2.3.1.51 | 411470.6.peg.1167 or 411470.6.peg.736 | -
DASYNI17: isoheptadecanoyl-phosphatidate cytidylyltransferase | CTP + H+ + 1,2-diisoheptadecanoyl-sn-glycerol 3-phosphate (15-methyl-hexadecanoyl, iso-C17) → CDP-1,2-diisoheptadecanoylglycerol (15-methyl-hexadecanoyl, iso-C17) + Diphosphate | cytosol | 2.7.7.41 | 411470.6.peg.3150 | -
PGSAI17: isoheptadecanoyl-CDPdiacylglycerolsn-glycerol-3-phosphate 3-phosphatidyltransferase | CDP-1,2-diisoheptadecanoylglycerol (15-methyl-hexadecanoyl, iso-C17) + Glycerol 3-phosphate → CMP + H+ + Phosphatidylglycerophosphate (15-methyl-hexadecanoyl, iso-C17) | cytosol | 2.7.8.5 | 411470.6.peg.1671 or 411470.6.peg.2471 | -
PSSAI17: isoheptadecanoyl-CDPdiacylglycerol-serine O-phosphatidyltransferase | CDP-1,2-diisoheptadecanoylglycerol (15-methyl-hexadecanoyl, iso-C17) + L-serine → CMP + H+ + Phosphatidylserine (15-methyl-hexadecanoyl, iso-C17) | cytosol | 2.7.8.8 | 411470.6.peg.3376 | -
PSDI17: isoheptadecanoyl-phosphatidylserine decarboxylase | H+ + Phosphatidylserine (15-methyl-hexadecanoyl, iso-C17) → CO2 + Phosphatidylethanolamine (15-methyl-hexadecanoyl, iso-C17) | cytosol | 4.1.1.65 | 411470.6.peg.3377 | -
G3PATI17: isoheptadecanoyl-glycerol-3-phosphate O-acyltransferase | Glycerol 3-phosphate + fa11coa, Iso-C17:0 CoA Isoheptadecanoyl-CoA → 1-isoheptadecanoyl-sn-glycerol 3-phosphate (15-methyl-hexadecanoyl, iso-C17) + CoA | cytosol | 2.3.1.15 | (411470.6.peg.2492 and 411470.6.peg.2512) or (411470.6.peg.2512 and 411470.6.peg.2966) | -
ACOAAGPATI16: isohexadecanoyl-1-acylglycerol-3-phosphate O-acyltransferase | 1-isohexadecanoyl-sn-glycerol 3-phosphate (14-methyl-pentadecanoyl, iso-C16) + fa6coa,Iso-C16:0 CoA Isohexadecanoyl-CoA → CoA + H+ + 1,2-diisohexadecanoyl-sn-glycerol 3-phosphate (14-methyl-pentadecanoyl, iso-C16) | cytosol | 2.3.1.51 | 411470.6.peg.1167 or 411470.6.peg.736 | -
DASYNI16: isohexadecanoyl-phosphatidate cytidylyltransferase | CTP + H+ + 1,2-diisohexadecanoyl-sn-glycerol 3-phosphate (14-methyl-pentadecanoyl, iso-C16) → CDP-1,2-diisohexadecanoylglycerol (14-methyl-pentadecanoyl, iso-C16) + Diphosphate | cytosol | 2.7.7.41 | 411470.6.peg.3150 | -
PGSAI16: isohexadecanoyl-CDPdiacylglycerolsn-glycerol-3-phosphate 3-phosphatidyltransferase | CDP-1,2-diisohexadecanoylglycerol (14-methyl-pentadecanoyl, iso-C16) + Glycerol 3-phosphate → CMP + H+ + Phosphatidylglycerophosphate (14-methylpentadecanoyl, iso-C16) | cytosol | 2.7.8.5 | 411470.6.peg.1671 or 411470.6.peg.2471 | -
PSSAI16: isohexadecanoyl-CDPdiacylglycerol-serine O-phosphatidyltransferase | CDP-1,2-diisohexadecanoylglycerol (14-methyl-pentadecanoyl, iso-C16) + L-serine → CMP + H+ + Phosphatidylserine (14-methyl-pentadecanoyl, iso-C16) | cytosol | 2.7.8.8 | 411470.6.peg.3376 | -
PSDI16: isohexadecanoyl-phosphatidylserine decarboxylase | H+ + Phosphatidylserine (14-methyl-pentadecanoyl, iso-C16) → CO2 + Phosphatidylethanolamine (14-methyl-pentadecanoyl, iso-C16) | cytosol | 4.1.1.65 | 411470.6.peg.3377 | -
G3PATI16: isohexadecanoyl-glycerol-3-phosphate O-acyltransferase | Glycerol 3-phosphate + H+ + fa6coa,Iso-C16:0 CoA Isohexadecanoyl-CoA → 1-isohexadecanoyl-sn-glycerol 3-phosphate (14-methyl-pentadecanoyl, iso-C16) + CoA | cytosol | 2.3.1.15 | (411470.6.peg.2492 and 411470.6.peg.2512) or (411470.6.peg.2512 and 411470.6.peg.2966) | -
ACOAAGPATAI15: anteisopentadecanoyl-1-acylglycerol-3-phosphate O-acyltransferase | 1-anteisopentadecanoyl-sn-glycerol 3-phosphate (12-methyl-tetradecanoyl, anteiso-C15) + fa4coa,Anteiso-C15:0 CoA Anteisopentadecanoyl-CoA → CoA + H+ + 1,2-dianteisopentadecanoyl-sn-glycerol 3-phosphate (12-methyl-tetradecanoyl, anteiso-C15) | cytosol | 2.3.1.51 | 411470.6.peg.1167 or 411470.6.peg.736 | -
DASYNAI15: anteisopentadecanoyl-phosphatidate cytidylyltransferase | CTP + H+ + 1,2-dianteisopentadecanoyl-sn-glycerol 3-phosphate (12-methyl-tetradecanoyl, anteiso-C15) → CDP-1,2-dianteisopentadecanoylglycerol (12-methyl-tetradecanoyl, anteiso-C15) + Diphosphate | cytosol | 2.7.7.41 | 411470.6.peg.3150 | -
PGSAAI15: anteisopentadecanoyl-CDPdiacylglycerolsn-glycerol-3-phosphate 3-phosphatidyltransferase | CDP-1,2-dianteisopentadecanoylglycerol (12-methyl-tetradecanoyl, anteiso-C15) + Glycerol 3-phosphate → CMP + H+ + Phosphatidylglycerophosphate (12-methyl-tetradecanoyl, anteiso-C15) | cytosol | 2.7.8.5 | 411470.6.peg.1671 or 411470.6.peg.2471 | -
PSSAAI15: anteisopentadecanoyl-CDPdiacylglycerol-serine O-phosphatidyltransferase | CDP-1,2-dianteisopentadecanoylglycerol (12-methyl-tetradecanoyl, anteiso-C15) + L-serine → CMP + H+ + Phosphatidylserine (12-methyl-tetradecanoyl, anteiso-C15) | cytosol | 2.7.8.8 | 411470.6.peg.3376 | -
PSDAI15: anteisopentadecanoyl-phosphatidylserine decarboxylase | H+ + Phosphatidylserine (12-methyl-tetradecanoyl, anteiso-C15) → CO2 + Phosphatidylethanolamine (12-methyl-tetradecanoyl, anteiso-C15) | cytosol | 4.1.1.65 | 411470.6.peg.3377 | -
G3PATAI15: anteisopentadecanoyl-glycerol-3-phosphate O-acyltransferase | fa4coa,Anteiso-C15:0 CoA Anteisopentadecanoyl-CoA + Glycerol 3-phosphate + H+ → 1-anteisopentadecanoyl-sn-glycerol 3-phosphate (12-methyl-tetradecanoyl, anteiso-C15) + CoA | cytosol | 2.3.1.15 | (411470.6.peg.2492 and 411470.6.peg.2512) or (411470.6.peg.2512 and 411470.6.peg.2966) | -
ACOAAGPATAI17: anteisoheptadecanoyl-1-acylglycerol-3-phosphate O-acyltransferase | 1-anteisoheptadecanoyl-sn-glycerol 3-phosphate (14-methyl-hexadecanoyl, anteiso-C17) + fa12coa,Anteiso-C17:0 CoA Anteisoheptadecanoyl-CoA → CoA + 1,2-dianteisoheptadecanoyl-sn-glycerol 3-phosphate (14-methyl-hexadecanoyl, anteiso-C17) | cytosol | 2.3.1.51 | 411470.6.peg.1167 or 411470.6.peg.736 | -
DASYNAI17: anteisoheptadecanoyl-phosphatidate cytidylyltransferase | CTP + H+ + 1,2-dianteisoheptadecanoyl-sn-glycerol 3-phosphate (14-methyl-hexadecanoyl, anteiso-C17) → CDP-1,2-dianteisoheptadecanoylglycerol (14-methyl-hexadecanoyl, anteiso-C17) + Diphosphate | cytosol | 2.7.7.41 | 411470.6.peg.3150 | -
PGSAAI17: anteisoheptadecanoyl-CDPdiacylglycerolsn-glycerol-3-phosphate 3-phosphatidyltransferase | CDP-1,2-dianteisoheptadecanoylglycerol (14-methyl-hexadecanoyl, anteiso-C17) + Glycerol 3-phosphate → CMP + H+ + Phosphatidylglycerophosphate (14-methyl-hexadecanoyl, anteiso-C17) | cytosol | 2.7.8.5 | 411470.6.peg.1671 or 411470.6.peg.2471 | -
PSSAAI17: anteisoheptadecanoyl-CDPdiacylglycerol-serine O-phosphatidyltransferase | CDP-1,2-dianteisoheptadecanoylglycerol (14-methyl-hexadecanoyl, anteiso-C17) + L-serine → CMP + H+ + Phosphatidylserine (14-methyl-hexadecanoyl, anteiso-C17) | cytosol | 2.7.8.8 | 411470.6.peg.3376 | -
PSDAI17: anteisoheptadecanoyl-phosphatidylserine decarboxylase | H+ + Phosphatidylserine (14-methyl-hexadecanoyl, anteiso-C17) → CO2 + Phosphatidylethanolamine (14-methyl-hexadecanoyl, anteiso-C17) | cytosol | 4.1.1.65 | 411470.6.peg.3377 | -
G3PATAI17: anteisoheptadecanoyl-glycerol-3-phosphate O-acyltransferase | fa12coa,Anteiso-C17:0 CoA Anteisoheptadecanoyl-CoA + Glycerol 3-phosphate → 1-anteisoheptadecanoyl-sn-glycerol 3-phosphate (14-methyl-hexadecanoyl, anteiso-C17) + CoA | cytosol | 2.3.1.15 | (411470.6.peg.2492 and 411470.6.peg.2512) or (411470.6.peg.2512 and 411470.6.peg.2966) | -
AIPDUDPMG: anteisopentadecanoyl-UDP-glucosyltransferase (monoglucosyl) | 1,2-Dianteisopentadecanoyl-sn-glycerol + UDPglucose ⇌ H+ + Monoglucosyl-1,2 dianteisopentadecanoylglycerol + UDP | cytosol | - | 411470.6.peg.2965 | -
AIPDUDPG: anteisopentadecanoyl-UDP-glucosyltransferase (diglucosyl) | Monoglucosyl-1,2 dianteisopentadecanoylglycerol + UDPglucose ⇌ Diglucosyl-1,2 dianteisopentadecanoylglycerol + H+ + UDP | cytosol | - | 411470.6.peg.2965 | -
CLPNS140: myristoyl-cardiolipin synthase | 2 Phosphatidylglycerol (ditetradecanoyl, n-C14:0) ⇌ cardiolipin (tetratetradecanoyl, n-C14:0) + Glycerol | cytosol | 2.7.8.- | 411470.6.peg.1182 or 411470.6.peg.540 | -
CLPNS160: palmitoyl-cardiolipin synthase | 2 Phosphatidylglycerol (dihexadecanoyl, n-C16:0) ⇌ cardiolipin (tetrahexadecanoyl, n-C16:0) + Glycerol | cytosol | 2.7.8.- | 411470.6.peg.1182 or 411470.6.peg.540 | -
CLPNS180: stearoyl-cardiolipin synthase | 2 Phosphatidylglycerol (dioctadecanoyl, n-C18:0) ⇌ cardiolipin (tetraoctadecanoyl, n-C18:0) + Glycerol | cytosol | 2.7.8.- | 411470.6.peg.1182 or 411470.6.peg.540 | -
CLPNSAI15: anteisopentadecanoyl-cardiolipin synthase | 2 Phosphatidylglycerol (12-methyl-tetradecanoyl, anteiso-C15) ⇌ cardiolipin (12-methyl-tetradecanoyl, anteiso-C15) + Glycerol | cytosol | 2.7.8.- | 411470.6.peg.1182 or 411470.6.peg.540 | -
CLPNSAI17: anteisoheptadecanoyl-cardiolipin synthase | 2 Phosphatidylglycerol (14-methyl-hexadecanoyl, anteiso-C17) ⇌ cardiolipin (14-methyl-hexadecanoyl, anteiso-C17) + Glycerol | cytosol | 2.7.8.- | 411470.6.peg.1182 or 411470.6.peg.540 | -
CLPNSI14: isotetradecanoyl-cardiolipin synthase | 2 Phosphatidylglycerol (12-methyltridecanoyl, iso-C14) ⇌ cardiolipin (12-methyl-tridecanoyl, iso-C14) + Glycerol | cytosol | 2.7.8.- | 411470.6.peg.1182 or 411470.6.peg.540 | -
CLPNSI15: isopentadecanoyl-cardiolipin synthase | 2 Phosphatidylglycerol (13-methyltetradecanoyl, iso-C15) ⇌ cardiolipin (13-methyl-tetradecanoyl, iso-C15) + Glycerol | cytosol | 2.7.8.- | 411470.6.peg.1182 or 411470.6.peg.540 | -